# Coenzyme metabolism > FMN/FAD biosynthesis > lumazine synthase (RibE)

Organism: Spirodela polyrhiza
Source: MapMan bin assignment (MapMan store resource 545)

Genes assigned to this bin (1):
- spipo7g0054200

Identifier: 7.10.7
Parent bin: Coenzyme metabolism > FMN/FAD biosynthesis
